Organism: Marchantia polymorpha
Source: MapMan bin assignment (PLAZA 5.0)

Genes assigned to this bin (1):
- Mapoly0046s0019

MapMan bin: Carbohydrate metabolism > nucleotide sugar biosynthesis > UDP-N-acetylglucosamine biosynthesis > de novo biosynthesis > glucosamine 6-phosphate N-acetyltransferase
Identifier: 3.13.9.1.2
Parent bin: Carbohydrate metabolism > nucleotide sugar biosynthesis > UDP-N-acetylglucosamine biosynthesis > de novo biosynthesis
